Ketogluconate Metabolism (SMP0465140)

Organism: Burkholderia cepacia GG4
Category: Metabolite Pathway / Metabolic
Propagated by homology from SMP0002017

Summary:
The ketogluconate metabolism starts with the degradation of 2,5-didehydro-D-gluconate either through a NADPH dependent 2,5-diketo-D-gluconate reductase resulting in the release of a NADP and 5-dehydro-D-gluconate or through a NADPH dependent 2,5-diketo-D-gluconate reductase protein complex resulting in the release of a NADP and a 2-keto-L-gulonate. The 2-keto-L-gulonate interacts with a NADPH 2-keto-L-gulonate reductase resulting in a NADP and a L-idonate. The L-idonate interacts with a NADP L-idonate 5-dehydrogenase resulting in the release of hydrogen ion, a NADPH and a 5-dehydro-D-gluconate. The 5-dehydro-D-gluconate interacts with a NADPH driven 5-keto-D-gluconate 5-reductase resulting in the release of a NADP and a D-gluconate. The other way to produce D-gluconate is by having 2,5-Didehydro-D-gluconate interacting with a NADPH and hydrogen ion resulting in the release of a NADP and a 2-keto-D-gluconate which then interact with NADPH a 2-keto-D-gluconate reductase resulting in a NADP and a D-gluconate The D-gluconate is phosphorylated by an ATP driven D-gluconate kinase resulting in a ADP, a hydrogen ion and a D-gluconate 6-phosphate. This compound can either join the Entner-Doudoroff pathway or be metabolized by a NADP dependent 6-phosphogluconate dehydrogenase resulting in a NADPH, a carbon dioxide and a D-ribulose 5-phosphate. The Entner-doudoroff pathway is dehydrated by a phosphogluconate dehydratase resulting in a water molecule and a 2-dehydro-3-deoxy-D-gluconate 6-phosphate. This compound then interacts with a 2-keto-3-deoxygluconate 6-phosphate aldolase resulting in a D-glyceraldehyde 3-phosphate and a pyruvic acid. The d-glyceraldehyde 3-phosphate is incorporated into a glycolysis while the pyruvic acid is decarboxylated into acetyl CoA

Proteins:
Gluconokinase; Dihydroxy-acid dehydratase; 2-dehydro-3-deoxy-phosphogluconate aldolase; 2-hydroxy-3-oxopropionate reductase

Genes in the diagram:
GEM_5776, GEM_1682, GEM_2879, GEM_3243, GEM_2858, ilvD, GEM_2860, GEM_1545, GEM_2882

Compounds and other labels in the diagram:
2,5-Diketo-D-gluconate; 2-Keto-3-deoxy-6-phosphogluconic acid; 2-Keto-L-gluconate; 5-Keto-D-gluconate; Adenosine diphosphate; Adenosine triphosphate; Carbon dioxide; D-Glyceraldehyde 3-phosphate; D-Ribulose 5-phosphate; gluconate 6-phosphate; Gluconic acid; Hydrogen Ion; L-Idonate; NADP; NADPH; Protein; Pyruvic acid; Water